Organism: Caballeronia glebae. Proteins placed by automatic annotation (unreviewed entries).

Member: D-alanine--D-alanine ligase (EC 6.3.2.4). Genes: ddl (AWB82_06325, A0A158D658)
  2 D-alanine + ATP = D-alanyl-D-alanine + ADP + phosphate + H(+) [RHEA:11224]
Member: UDP-N-acetylmuramate dehydrogenase (EC 1.3.1.98). Genes: murB (AWB82_02280, A0A158AG61)
  UDP-N-acetyl-alpha-D-muramate + NADP(+) = UDP-N-acetyl-3-O-(1-carboxyvinyl)-alpha-D-glucosamine + NADPH + H(+) [RHEA:12248]
Member: glutamate racemase (EC 5.1.1.3). Genes: murI (AWB82_03709, A0A158B8Q4)
  L-glutamate = D-glutamate [RHEA:12813]
Member: UDP-N-acetylmuramoyl-L-alanine--D-glutamate ligase (EC 6.3.2.9). Genes: murD (AWB82_06329, A0A158D634)
  UDP-N-acetyl-alpha-D-muramoyl-L-alanine + D-glutamate + ATP = UDP-N-acetyl-alpha-D-muramoyl-L-alanyl-D-glutamate + ADP + phosphate + H(+) [RHEA:16429]
Member: UDP-N-acetylglucosamine 1-carboxyvinyltransferase (EC 2.5.1.7). Genes: murA (AWB82_03537, A0A158B4X4)
  phosphoenolpyruvate + UDP-N-acetyl-alpha-D-glucosamine = UDP-N-acetyl-3-O-(1-carboxyvinyl)-alpha-D-glucosamine + phosphate [RHEA:18681]
Member: UDP-N-acetylmuramate--L-alanine ligase (EC 6.3.2.8). Genes: murC (AWB82_06326, A0A158D669)
  UDP-N-acetyl-alpha-D-muramate + L-alanine + ATP = UDP-N-acetyl-alpha-D-muramoyl-L-alanine + ADP + phosphate + H(+) [RHEA:23372]
Member: UDP-N-acetylmuramoyl-L-alanyl-D-glutamate--2,6-diaminopimelate ligase (EC 6.3.2.13). Genes: murE (AWB82_06332, A0A158D5X2)
  UDP-N-acetyl-alpha-D-muramoyl-L-alanyl-D-glutamate + meso-2,6-diaminopimelate + ATP = UDP-N-acetyl-alpha-D-muramoyl-L-alanyl-gamma-D-glutamyl-meso-2,6-diaminopimelate + ADP + phosphate + H(+) [RHEA:23676]
Member: peptidoglycan glycosyltransferase (EC 2.4.99.28). Genes: AWB82_00788 (A0A157ZKC3), mrdB (AWB82_01093, A0A157ZQI8), mtgA (AWB82_02387, A0A158AI30), AWB82_03504 (A0A158B484), AWB82_03965 (A0A158BDZ1), AWB82_04558 (A0A158BUN5), AWB82_04672 (A0A158BWS4), ftsW (AWB82_06328, A0A158D6S6)
  [GlcNAc-(1->4)-Mur2Ac(oyl-L-Ala-gamma-D-Glu-L-Lys-D-Ala-D-Ala)](n)-di-trans,octa-cis-undecaprenyl diphosphate + beta-D-GlcNAc-(1->4)-Mur2Ac(oyl-L-Ala-gamma-D-Glu-L-Lys-D-Ala-D-Ala)-di-trans,octa-cis-undecaprenyl diphosphate = [GlcNAc-(1->4)-Mur2Ac(oyl-L-Ala-gamma-D-Glu-L-Lys-D-Ala-D-Ala)](n+1)-di-trans,octa-cis-undecaprenyl diphosphate + di-trans,octa-cis-undecaprenyl diphosphate + H(+) [RHEA:23708]
Member: UDP-N-acetylmuramoyl-tripeptide--D-alanyl-D-alanine ligase (EC 6.3.2.10). Genes: murF (AWB82_06331, A0A158D5Z7)
  D-alanyl-D-alanine + UDP-N-acetyl-alpha-D-muramoyl-L-alanyl-gamma-D-glutamyl-meso-2,6-diaminopimelate + ATP = UDP-N-acetyl-alpha-D-muramoyl-L-alanyl-gamma-D-glutamyl-meso-2,6-diaminopimeloyl-D-alanyl-D-alanine + ADP + phosphate + H(+) [RHEA:28374]
Member: phospho-N-acetylmuramoyl-pentapeptide-transferase (EC 2.7.8.13). Genes: mraY (AWB82_06330, A0A158D649)
  UDP-N-acetyl-alpha-D-muramoyl-L-alanyl-gamma-D-glutamyl-meso-2,6-diaminopimeloyl-D-alanyl-D-alanine + di-trans,octa-cis-undecaprenyl phosphate = di-trans,octa-cis-undecaprenyl diphospho-N-acetyl-alpha-D-muramoyl-L-alanyl-D-glutamyl-meso-2,6-diaminopimeloyl-D-alanyl-D-alanine + UMP [RHEA:28386]
Member: undecaprenyldiphospho-muramoylpentapeptide beta-N-acetylglucosaminyltransferase (EC 2.4.1.227). Genes: murG (AWB82_06327, A0A158D6R5)
  di-trans,octa-cis-undecaprenyl diphospho-N-acetyl-alpha-D-muramoyl-L-alanyl-D-glutamyl-meso-2,6-diaminopimeloyl-D-alanyl-D-alanine + UDP-N-acetyl-alpha-D-glucosamine = di-trans,octa-cis-undecaprenyl diphospho-[N-acetyl-alpha-D-glucosaminyl-(1->4)]-N-acetyl-alpha-D-muramoyl-L-alanyl-D-glutamyl-meso-2,6-diaminopimeloyl-D-alanyl-D-alanine + UDP + H(+) [RHEA:31227]
Other members. Genes: AWB82_00972 (A0A157ZQF3), mrdA (AWB82_01092, A0A157ZQJ4), murJ (AWB82_02275, A0A158AG57), ftsI (AWB82_04507, A0A158BSR5), ftsI (AWB82_06333, A0A158D6X7)

Pathway: peptidoglycan biosynthesis (cell wall biogenesis) in Caballeronia glebae.
